Glutathione synthesis and recycling

Organism: Canis familiaris
Source: Reactome R-CFA-174403; GO: glutathione metabolic process (GO:0006749)

Inferred computationally, by protein orthology, from the curated human pathway; names of forms and residue numbers follow that pathway's proteins.

PMID: 3053703

Parent pathway: Glutathione conjugation

Steps, following the curated links (steps without a link are placed after those that make their inputs), forming a cycle whose starting point here is arbitrary:

Step 1: CHAC1,2 cleaves GSH to OPRO and CysGly
Equation: GSH → CysGly + OPRO
Location: cytosol
Catalysed by: CHAC1,2, glutathione specific gamma-glutamylcyclotransferase activity (EC 4.3.2.7)
Where:
  GSH = glutathionate(1-)
  CysGly = L-cysteinylglycine zwitterion
  OPRO = 5-oxo-L-prolinate
  CHAC1,2 = any of CHAC1, CHAC2
PMID: 25931127, 19109178
Leads to: step 2, step 6

Step 2: CNDP2:2Mn2+ dimer hydrolyses CysGly
Equation: H2O + CysGly → L-glycine + L-Cys
Location: cytosol
Catalysed by: CNDP2:2Mn2+ dimer, carboxypeptidase activity (EC 3.4.17.11)
Where:
  L-glycine = glycine zwitterion
  L-Cys = L-cysteine zwitterion
  CNDP2:2Mn2+ dimer = complex of 4 Mn2+, 2 CNDP2
PMID: 12473676
Leads to: step 3

Step 3: GSS:Mg2+ dimer synthesizes GSH
Equation: L-glycine + ATP + gGluCys → GSH + Pi + ADP
Location: cytosol
Catalysed by: GSS:Mg2+ dimer, glutathione synthase activity (EC 6.3.2.3)
Negative regulators: GSH
Where:
  gGluCys = L-gamma-glutamyl-L-cysteinate(1-)
  GSS:Mg2+ dimer = complex of 2 GSS, 2 Mg2+
PMID: 7646467, 10369661
Leads to: step 1
Leads on, in another pathway, to: GSTs transfer GSH to NAPQI to form APAP-SG (in APAP ADME); Glutathione conjugation of cytosolic substrates (in Glutathione conjugation); MGST trimers conjugate GSH with luminal substrates (in Glutathione conjugation)

Step 4: GGT dimers hydrolyse GSH
Equation: GSH + H2O → L-Glu + CysGly
Location: extracellular region
Catalysed by: GGT dimers [plasma membrane], glutathione gamma-glutamate hydrolase (EC 3.4.19.13)
Where:
  L-Glu = L-glutamate(1-)
  GGT dimers = any of GGT1 dimer, GGT6 dimer, GGT7 dimer, GGT3P dimer
  GGT1 dimer = complex of GGT1(1-380), GGT1(381-569)
  GGT6 dimer = complex of GGT6, GGT6(?-493)
  GGT7 dimer = complex of GGT7(1-472), GGT7(473-662)
  GGT3P dimer = complex of GGT3P(381-568) (GGT1), GGT1(1-380)
PMID: 18357469, 17924658, 21712391, 9080, 8813074, 2573352, 23682772, 19463

Step 5: GGCT transforms gGluCys to OPRO
Equation: gGluCys → L-Cys + OPRO
Location: cytosol
Catalysed by: GGCT dimer, gamma-glutamylcyclotransferase activity (EC 4.3.2.9)
Where:
  GGCT dimer = complex of 2 GGCT
PMID: 18515354, 17932939
Leads to: step 6

Step 6: OPLAH hydrolyses OPRO to L-Glu
Equation: 2 H2O + ATP + OPRO → L-Glu + Pi + ADP
Location: cytosol
Catalysed by: OPLAH, 5-oxoprolinase (ATP-hydrolyzing) activity (EC 3.5.2.9)
Where:
  OPLAH (as a complex) = complex of 2 OPLAH
PMID: 9516961

Genes (9): CHAC1, CHAC2, CNDP2, GGCT, GGT1, GGT6, GGT7, GSS, OPLAH